KBase model GCF_000025505.1: Lipopolysaccharide biosynthesis
Organism: Ferroglobus placidus DSM 10642
18 reactions.
The model file names no subsystems; reactions are grouped by the subsystem or pathway that their identifiers have in BiGG, VMH, KEGG or MetaCyc, so a group may be only a fragment of its pathway.

1. (R)-3-Hydroxytetradecanoly-[acyl-carrier-protein]:UDP-N-acetyl-glucosamine 3-O-(3-hydroxytetradecanoyl)transferase, EC 2.3.1.129
   UDP-N-acetylglucosamine + H+ + HMA -> UDP-3-O-(beta-hydroxymyristoyl)-N-acetylglucosamine + ACP  (cytosol)

2. UDP-3-O-[(3R)-3-hydroxymyristoyl]-N-acetylglucosamine amidohydrolase, EC 3.5.1.108
   H2O + UDP-3-O-(beta-hydroxymyristoyl)-N-acetylglucosamine -> Acetate + UDP-3-O-(beta-hydroxymyristoyl)-D-glucosamine  (cytosol)

3. (3R)-3-hydroxymyristoyl-[acyl-carrier protein]:UDP-3-O-[(3R)-3-hydroxymyristoyl]-alpha-D-glucosamine N-acetyltransferase, EC 2.3.1.191
   UDP-3-O-(beta-hydroxymyristoyl)-D-glucosamine + HMA -> UDP-2,3-bis(3-hydroxytetradecanoyl)glucosamine + ACP  (cytosol)

4. UDP-2,3-bis(3-hydroxytetradecanoyl)glucosamine:2,3-bis-(3-hydroxytetradecanoyl)-alpha-D-glucosaminyl-1-phosphate 2,3-bis(3-hydroxytetradecanoyl)-glucosaminyltransferase, EC 2.4.1.182
   UDP-2,3-bis(3-hydroxytetradecanoyl)glucosamine + Lipid X -> UDP + Lipid A disaccharide  (cytosol)

5. ATP:2,3,2',3'-tetrakis(3-hydroxytetradecanoyl)-D-glucosaminyl-beta-D-1,6-glucosaminyl-alpha-phosphate 4-O'-phosphotransferase, EC 2.7.1.130
   ATP + Lipid A disaccharide -> ADP + H+ + Lipid IV(A)  (cytosol)

6. CMP-3-deoxy-D-manno-oct-2-ulosonate:lipid IVA 3-deoxy-D-manno-oct-2-ulosonate transferase, EC 2.4.99.12
   CMP-KDO + Lipid IV(A) -> CMP + H+ + KDO-lipid IV(A)  (cytosol)

7. CMP-3-deoxy-D-manno-oct-2-ulosonate:(KDO)-lipid IVA 3-deoxy-D-manno-oct-2-ulosonate transferase, EC 2.4.99.13
   CMP-KDO + KDO-lipid IV(A) -> CMP + H+ + kdo2-lipid iva  (cytosol)

8. Endotoxin Synthesis (lauroyl transferase), EC 2.3.1.-, 2.3.1.241
   kdo2-lipid iva + Dodecanoyl-ACP -> Lauroyl-KDO2-lipid IV(A) + ACP  (cytosol)

9. Endotoxin Synthesis (myristoyl transferase), EC 2.3.1.-
   Lauroyl-KDO2-lipid IV(A) + Myristoyl-ACP -> kdo2-lipid a + ACP  (cytosol)

10. UDP-2,3-bis[(3R)-3-hydroxymyristoyl]-alpha-D-glucosamine 2,3-bis[(3R)-3-hydroxymyristoyl]-beta-D-glucosaminyl 1-phosphate phosphohydrolase, EC 3.6.1.54
   H2O + UDP-2,3-bis(3-hydroxytetradecanoyl)glucosamine -> 2 H+ + UMP + Lipid X  (cytosol)

11. D-glycero-beta-D-manno-heptose-7-phosphate aldose-ketose-isomerase, EC 5.3.1.28
   Sedoheptulose7-phosphate -> D-Glycero-D-manno-heptose7-phosphate  (cytosol)

12. ATP:D-glycero-beta-D-manno-heptose 7-phosphate 1-phosphotransferase, EC 2.7.1.167
   ATP + D-Glycero-D-manno-heptose7-phosphate -> ADP + H+ + D-Glycero-D-manno-heptose1-7-bisphosphate  (cytosol)

13. D-glycero-beta-D-manno-heptose 1,7-bisphosphate 7-phosphohydrolase, EC 3.1.3.82
   H2O + D-Glycero-D-manno-heptose1-7-bisphosphate -> Phosphate + D-Glycero-D-manno-heptose1-phosphate  (cytosol)

14. ATP:D-glycero-beta-D-manno-heptose 1-phosphate adenylyltransferase, EC 2.7.7.70
   ATP + D-Glycero-D-manno-heptose1-phosphate -> PPi + ADP-D-glycero-D-manno-heptose  (cytosol)

15. ADP-D-glycero-D-manno-heptose 6-epimerase, EC 5.1.3.20
   ADP-D-glycero-D-manno-heptose -> ADP-L-glycero-D-manno-heptose  (cytosol)

16. phosphoenolpyruvate:D-arabinose-5-phosphate C-(1-carboxyvinyl)transferase (phosphate-hydrolysing, 2-carboxy-2-oxoethyl-forming), EC 2.5.1.55, 4.1.2.16
   H2O + Phosphoenolpyruvate + D-Arabinose5-phosphate -> Phosphate + 3-Deoxy-D-manno-octulosonate8-phosphate  (cytosol)

17. 3-Deoxy-D-manno-octulosonate-8-phosphate 8-phosphohydrolase, EC 3.1.3.45
   H2O + 3-Deoxy-D-manno-octulosonate8-phosphate -> Phosphate + KDO  (cytosol)

18. CTP:3-deoxy-D-manno-octulosonate cytidylyltransferase, EC 2.7.7.38
   CTP + KDO -> PPi + H+ + CMP-KDO  (cytosol)